# Carotenoid biosynthesis - Pyricularia oryzae
KEGG pathway mgr00906
Organism: Pyricularia oryzae (Eukaryotes > Fungi > Ascomycetes > Sordariomycetes)
The steps and any description are KEGG's general ones. This genome's genes are matched to them by orthology.
Class: Metabolism > Metabolism of terpenoids and polyketides

[Neurosporaxanthin biosynthesis, fungi, lycopene => neurosporaxanthin (module M01042, partly present)]
Step 1: Lycopene => 3,4-Dehydrolycopene. Reaction R07518. No gene is listed for this step.
Step 2: 3,4-Dehydrolycopene => Torulene. Reaction R10508. No gene is listed for this step.
Step 3: Torulene => 4'-Apo-beta,psi-caroten-4'-al. Torulene + Oxygen <=> 4'-Apo-beta,psi-caroten-4'-al + 3-Methyl-2-butenal (R09782, EC 1.13.11.59). Catalysed by torulene dioxygenase: MGG_08016.
Step 4: 4'-Apo-beta,psi-caroten-4'-al => Neurosporaxanthin. 4'-Apo-beta,psi-caroten-4'-al + NAD+ + H2O <=> Neurosporaxanthin + NADH + H+ (R09783, EC 1.2.1.82). Catalysed by beta-apo-4'-carotenal oxygenase: MGG_07270.

[Compounds on the reference map, across all species]
Geranylgeranyl diphosphate; trans,trans-Farnesyl diphosphate; beta-Carotene; Prephytoene diphosphate; Presqualene diphosphate; all-trans-Phytoene; all-trans-Phytofluene; 15-cis-Phytoene; all-trans-zeta-Carotene; all-trans-Neurosporene; Lycopene; alpha-Carotene; beta-Zeacarotene; gamma-Carotene; Abscisate; Zeaxanthin; Antheraxanthin; Astaxanthin; Canthaxanthin; Capsanthin; Capsorubin; delta-Carotene; Zeinoxanthin; beta-Cryptoxanthin; Echinenone; Lutein; Neoxanthin; Neurosporaxanthin; Torulene; Violaxanthin; Strigol; Phaseic acid; 9'-cis-Neoxanthin; 9-cis-Violaxanthin; Xanthoxin; Xanthoxic acid; Abscisic aldehyde; Abscisic alcohol; 8'-Hydroxyabscisate; 9,9'-dicis-zeta-Carotene; 7,9,7',9'-tetracis-Lycopene; 1'-Hydroxy-gamma-carotene; 1'-Hydroxytorulene; 1'-Hydroxy-gamma-carotene glucoside; 1'-Hydroxy-gamma-carotene glucoside ester; 3,4-Dehydrolycopene; 3,4-Dehydrorhodopin; Anhydrorhodovibrin; Rhodovibrin; Hydroxyspirilloxanthin; Spirilloxanthin; 2-Ketospirilloxanthin; 2,2'-Diketospirilloxanthin; 3,4-Dihydroanhydrorhodovibrin; 3',4'-Dihydrorhodovibrin; 3,4,3',4'-Tetrahydrospirilloxanthin; Chloroxanthin; 3,4-Dihydrospheroidene; Demethylspheroidene; Spheroidene; Hydroxyspheroidene; Spheroidenone; Hydroxyspheroidenone; Chlorobactene; Hydroxychlorobactene; Hydroxychlorobactene glucoside; Hydroxychlorobactene glucoside ester; (2'S)-Deoxymyxol 2'-(2,4-di-O-methyl-alpha-L-fucoside); (3R,2'S)-Myxol 2'-(2,4-di-O-methyl-alpha-L-fucoside); (2'S)-Deoxymyxol 2'-alpha-L-fucoside; (3R,2'S)-Myxol 2'-alpha-L-fucoside; (3S,2'S)-4-Ketomyxol 2'-alpha-L-fucoside; Isorenieratene; 3'-Hydroxyechinenone; 3-Hydroxyechinenone; Phoenicoxanthin; Adonixanthin; Zeaxanthin diglucoside; Abscisic acid glucose ester; Dihydrophaseic acid; alpha-Cryptoxanthin; Thermocryptoxanthin; Thermozeaxanthin; Thermobiszeaxanthin; 4,4'-Diapophytoene; 4,4'-Diaponeurosporene; 4,4'-Diaponeurosporenic acid; Glucosyl-4,4'-diaponeurosporenoate; Staphyloxanthin; Rhodopinal; Rhodopinal glucoside; (2S,2'S)-Oscillol; (2S,2'S)-Oscillol 2,2'-di(alpha-L-fucoside); epsilon-Carotene; R.g.-Keto I; R.g.-Keto III; Thiothece-474; Okenone; Caloxanthin; Nostoxanthin; 7,8-Dihydro-beta-carotene; beta-Isorenieratene; Astaxanthin diester; Strigolactone ABC-rings; 5-Deoxystrigol; 7,9,9'-tricis-Neurosporene; 9,15,9'-tricis-zeta-Carotene; 15,9'-dicis-Phytofluene; 1-Hydroxy-1,2-dihydrolycopene; 4,4'-Diapolycopene; 4,4'-Diapolycopenedial; 4,4'-Diaponeurosporen-4-al; 4'-Apo-beta,psi-caroten-4'-al; 9-cis-beta-Carotene; 9-cis-10'-Apo-beta-carotenal; Carlactone; 4,4'-Diapolycopene-4,4'-dioate; Dihydroisopentenyldehydrorhodopin; Isopentenyldehydrorhodopin; Dihydrobisanhydrobacterioruberin; 1'-Hydroxy-1',2'-dihydro-beta,psi-caroten-4'-one; Bisanhydrobacterioruberin; Monoanhydrobacterioruberin; Bacterioruberin; Sorgomol; (11R)-Carlactonoic acid; (11R)-Methyl carlactonoate; (11R)-Hydroxymethyl carlactonoate

[Related pathways]
* Terpenoid backbone biosynthesis
